AGORA2 Corynebacterium accolens ATCC 49725: Vitamin B12 metabolism
Organism: Corynebacterium accolens ATCC 49725
11 reactions and 3 genes.

1. Cobinamide adenyltransferase (CBIAT), EC 2.5.1.17
   ATP + Cobinamide + H+ ⇌ Adenosyl cobinamide + triphosphate(5-)  (cytosol)

2. Adenosyl cobinamide kinase (ADOCBIK), EC 2.7.1.156
   Adenosyl cobinamide + ATP → Adenosyl cobinamide phosphate + ADP + H+  (cytosol)

3. Adenosyl cobinamide phosphate guanyltransferase (ACBIPGT), EC 2.7.1.156
   Adenosyl cobinamide phosphate + GTP + H+ → Adenosine-GDP-cobinamide + Diphosphate  (cytosol)

4. Adenosylcobalamin 5-phosphate synthase (ADOCBLS), EC 3.1.3.73
   Adenosine-GDP-cobinamide + N1-(alpha-D-ribosyl)-5,6-dimethylbenzimidazole → Adenosylcobalamin + GMP + H+  (cytosol)

5. Oxygen Independent coproporphyrinogen-III oxidase (CPPPGO2), EC 1.3.99.22
   2 S-Adenosyl-L-methionine + Coproporphyrinogen III → 2 CO2 + 2 5-Deoxyadenosine + 2 L-methionine + Protoporphyrinogen IX  (cytosol)

6. alpha-ribazole 5-phosphate phosphatase (RZ5PP), EC 3.1.3.-
   N1-(5-Phospho-alpha-D-ribosyl)-5,6-dimethylbenzimidazole + H2O → phosphate + N1-(alpha-D-ribosyl)-5,6-dimethylbenzimidazole  (cytosol)

7. S adenosyl L methionine uroporphyrinogen III C methyltransferase (UPP3MT3)
   S-Adenosyl-L-methionine + Uroporphyrinogen III ⇌ S-Adenosyl-L-homocysteine + H+ + Precorrin 1  (cytosol)
   Genes: HMPREF0276_RS01850 or HMPREF0276_RS03440

8. S adenosyl L methionine precorrin 1 C methyltransferase (P1CM)
   S-Adenosyl-L-methionine + Precorrin 1 ⇌ S-Adenosyl-L-homocysteine + dihydrosirohydrochlorin  (cytosol)
   Genes: HMPREF0276_RS03440 or HMPREF0276_RS01850

9. sirohydrochlorin dehydrogenase (NAD) (SHCHD2), EC 1.3.1.76, 2.1.1.107
   dihydrosirohydrochlorin + NAD+ → H+ + NADH + sirohydrochlorin  (cytosol)

10. sirohydrochlorin cobaltochelatase, irreversible (SHCHCC2), EC 4.99.1.3
   Co2+ + sirohydrochlorin → cobalt-precorrin 2 + H+  (cytosol)
   Genes: HMPREF0276_RS03430

11. sirohydrochlorin ferrochelatase (SHCHF), EC 2.1.1.107, 1.3.1.76, 4.99.1.4
   Fe2+ + sirohydrochlorin → 3 H+ + Siroheme  (cytosol)

Genes: HMPREF0276_RS03440, HMPREF0276_RS01850, HMPREF0276_RS03430